Organism: Clavibacter phaseoli. Proteins placed by automatic annotation (unreviewed entries).

Sub-pathway: D-alanine from L-alanine
Step 1 of 1: alanine racemase (EC 5.1.1.1). Genes: alr (ITJ42_10790, A0A8I0S8X3), alr (ITJ42_10785, A0A8I0SA36)
  L-alanine = D-alanine [RHEA:20249]

Pathway: D-alanine biosynthesis (amino-acid biosynthesis) in Clavibacter phaseoli.
